DUMP biosynthesis in Pseudalgibacter alginicilyticus

Class: Pyrimidine metabolism. Proteins placed by automatic annotation (unreviewed entries).

Sub-pathway: dUMP from dCTP (dUTP route)
Step 2 of 2: dUTP diphosphatase (EC 3.6.1.23). Genes: dut (APS56_10645, A0A0P0CY56)
  dUTP + H2O = dUMP + diphosphate + H(+) [RHEA:10248]
